Pyridoxal 5'-phosphate salvage in Mycolicibacterium canariasense

Class: Cofactor metabolism. Proteins placed by automatic annotation (unreviewed entries).

Sub-pathway: pyridoxal 5'-phosphate from pyridoxine 5'-phosphate
Step 1 of 1: pyridoxal 5'-phosphate synthase (EC 1.4.3.5). Genes: pdxH (RMCC_3502, A0A100WE41)
  pyridoxine 5'-phosphate + O2 = pyridoxal 5'-phosphate + H2O2 [RHEA:15149]
  pyridoxamine 5'-phosphate + O2 + H2O = pyridoxal 5'-phosphate + H2O2 + NH4(+) [RHEA:15817]
